Organism: Bacillus licheniformis DSM 13 = ATCC 14580. Proteins placed by automatic annotation (unreviewed entries).

Sub-pathway: (R)-pantoate from 3-methyl-2-oxobutanoate
Step 2 of 2: 2-dehydropantoate 2-reductase (EC 1.1.1.169). Genes: panE (BL05158, Q65JZ1)
  (R)-pantoate + NADP(+) = 2-dehydropantoate + NADPH + H(+) [RHEA:16233]

Pathway: (R)-pantothenate biosynthesis (cofactor biosynthesis) in Bacillus licheniformis DSM 13 = ATCC 14580.
